Organism: Streptomyces ficellus. Proteins placed by automatic annotation (unreviewed entries).

Sub-pathway: N(2)-acetyl-L-ornithine from L-glutamate
Step 1 of 4: amino-acid N-acetyltransferase (EC 2.3.1.1); glutamate N-acetyltransferase (EC 2.3.1.35). Genes: argJ (EIZ62_27330, A0A6I6FQ60)
  L-glutamate + acetyl-CoA = N-acetyl-L-glutamate + CoA + H(+) [RHEA:24292]
  N(2)-acetyl-L-ornithine + L-glutamate = N-acetyl-L-glutamate + L-ornithine [RHEA:15349]
Step 2 of 4: acetylglutamate kinase (EC 2.7.2.8). Genes: argB (EIZ62_27335, A0A6I6FCW0)
  N-acetyl-L-glutamate + ATP = N-acetyl-L-glutamyl 5-phosphate + ADP [RHEA:14629]
Step 3 of 4: N-acetyl-gamma-glutamyl-phosphate reductase (EC 1.2.1.38). Genes: argC (EIZ62_06085, A0A1W5T3I3), argC (EIZ62_27325, A0A6I6FUJ9)
  N-acetyl-L-glutamate 5-semialdehyde + phosphate + NADP(+) = N-acetyl-L-glutamyl 5-phosphate + NADPH + H(+) [RHEA:21588]
Step 4 of 4: acetylornithine transaminase (EC 2.6.1.11). Genes: argD (EIZ62_27340, A0A6I6FET3)
  N(2)-acetyl-L-ornithine + 2-oxoglutarate = N-acetyl-L-glutamate 5-semialdehyde + L-glutamate [RHEA:18049]

Sub-pathway: carbamoyl phosphate from bicarbonate
Step 1 of 1: carbamoyl-phosphate synthase (glutamine-hydrolyzing) (EC 6.3.5.5). Genes: carA (EIZ62_27820, A0A6I6FF17)
  hydrogencarbonate + L-glutamine + 2 ATP + H2O = carbamoyl phosphate + L-glutamate + 2 ADP + phosphate + 2 H(+) [RHEA:18633]
  L-glutamine + H2O = L-glutamate + NH4(+) [RHEA:15889]
Step 1 of 1: carbamoyl-phosphate synthase (glutamine-hydrolyzing) (EC 6.3.5.5); carbamoyl-phosphate synthase (ammonia) (EC 6.3.4.16). Genes: carB (EIZ62_27825, A0A6I6FMX1)
  hydrogencarbonate + L-glutamine + 2 ATP + H2O = carbamoyl phosphate + L-glutamate + 2 ADP + phosphate + 2 H(+) [RHEA:18633]
  hydrogencarbonate + NH4(+) + 2 ATP = carbamoyl phosphate + 2 ADP + phosphate + 2 H(+) [RHEA:18029]

Sub-pathway: L-arginine from L-ornithine and carbamoyl phosphate
Step 2 of 3: argininosuccinate synthase (EC 6.3.4.5). Genes: argG (EIZ62_27355, A0A6I6FED5)
  L-citrulline + L-aspartate + ATP = 2-(N(omega)-L-arginino)succinate + AMP + diphosphate + H(+) [RHEA:10932]
Step 3 of 3: argininosuccinate lyase (EC 4.3.2.1). Genes: argH (EIZ62_27360, A0A6I6FPS2)
  2-(N(omega)-L-arginino)succinate = fumarate + L-arginine [RHEA:24020]

Not placed at a step:
Other members. Genes: EIZ62_15355 (A0A6I6FEK6), argR (EIZ62_27345, A0A6I6FMQ7)

Pathway: L-arginine biosynthesis (amino-acid biosynthesis) in Streptomyces ficellus.
